Propanoate metabolism - Mycobacterium paraterrae
KEGG pathway mpaa00640
Organism: Mycobacterium paraterrae (Prokaryotes > Bacteria > Actinomycetota > Mycobacterium)
Genes are placed on KEGG's reference pathway by orthology. The organism may not use every step.
Class: Metabolism > Carbohydrate metabolism

[Propanoyl-CoA metabolism, propanoyl-CoA => succinyl-CoA (module M00741, complete in this genome)]
Step 1: Propanoyl-CoA => (S)-Methylmalonyl-CoA. ATP + Propanoyl-CoA + HCO3- <=> ADP + Orthophosphate + (S)-Methylmalonyl-CoA (R01859, EC 6.4.1.3). Catalysed by acetyl-CoA/propionyl-CoA/long-chain acyl-CoA carboxylase, biotin carboxylase, biotin carboxyl carrier protein: MKK62_18805; acetyl-CoA/propionyl-CoA carboxylase carboxyl transferase subunit: MKK62_10050; propionyl-CoA/long-chain acyl-CoA carboxylase carboxyl transferase subunit: MKK62_18775; acyl-CoA carboxylase epsilon subunit: MKK62_18780.
Step 2: (S)-Methylmalonyl-CoA <=> (R)-Methylmalonyl-CoA. (R)-Methylmalonyl-CoA <=> (S)-Methylmalonyl-CoA (R02765, EC 5.1.99.1). Catalysed by methylmalonyl-CoA/ethylmalonyl-CoA epimerase: mce (MKK62_07390).
Step 3: (R)-Methylmalonyl-CoA <=> Succinyl-CoA (R00833, EC 5.4.99.2). Catalysed by methylmalonyl-CoA mutase: scpA (MKK62_13625), mutA (MKK62_13630); methylmalonyl-CoA mutase, C-terminal domain: MKK62_16605.

[Further reactions]
- Propanoyl-CoA <=> Propenoyl-CoA. Propanoyl-CoA + Oxygen <=> Propenoyl-CoA + Hydrogen peroxide (R12356, EC 1.3.3.6). Catalysed by acyl-CoA oxidase: MKK62_09225.
- Propenoyl-CoA <=> 3-Hydroxypropionyl-CoA. 3-Hydroxypropionyl-CoA <=> Propenoyl-CoA + H2O (R03045, EC 4.2.1.17). Catalysed by enoyl-CoA hydratase: MKK62_05530, MKK62_08115, MKK62_13755, MKK62_16910; 3-hydroxyacyl-CoA dehydrogenase / enoyl-CoA hydratase / 3-hydroxybutyryl-CoA epimerase: MKK62_04095.
- 3-Oxopropanoate => Acetyl-CoA. 3-Oxopropanoate + CoA + NAD+ <=> Acetyl-CoA + CO2 + NADH + H+ (R00705, EC 1.2.1.18, 1.2.1.27). Catalysed by malonate-semialdehyde dehydrogenase (acetylating) / methylmalonate-semialdehyde dehydrogenase: MKK62_19770.
- 3-Oxopropanoate => Acetyl-CoA. 3-Oxopropanoate + CoA + NADP+ <=> Acetyl-CoA + CO2 + NADPH + H+ (R00706, EC 1.2.1.18). Catalysed by malonate-semialdehyde dehydrogenase (acetylating) / methylmalonate-semialdehyde dehydrogenase: MKK62_19770.
- 2-Methylcitrate => (Z)-But-2-ene-1,2,3-tricarboxylate. 2-Methylcitrate <=> (Z)-But-2-ene-1,2,3-tricarboxylate + H2O (R04424, EC 4.2.1.79). Catalysed by 2-methylcitrate dehydratase: MKK62_05900, MKK62_24955.
- (Z)-But-2-ene-1,2,3-tricarboxylate <=> (2S,3R)-3-Hydroxybutane-1,2,3-tricarboxylate. (2S,3R)-3-Hydroxybutane-1,2,3-tricarboxylate <=> (Z)-But-2-ene-1,2,3-tricarboxylate + H2O (R04425, EC 4.2.1.99). Catalysed by aconitate hydratase A / 2-methylisocitrate dehydratase: acnA (MKK62_13735).
- (2S,3R)-3-Hydroxybutane-1,2,3-tricarboxylate <=> Succinate. (2S,3R)-3-Hydroxybutane-1,2,3-tricarboxylate <=> Pyruvate + Succinate (R00409, EC 4.1.3.30). Catalysed by isocitrate/methylisocitrate lyase: aceA (MKK62_17775), aceA (MKK62_21455).
- Propanoyl-CoA <=> Propionyladenylate. Propionyladenylate + CoA <=> AMP + Propanoyl-CoA (R00926, EC 6.2.1.1). Catalysed by acetyl-CoA synthetase: acs (MKK62_01880).
- Propionyladenylate <=> Propanoate. ATP + Propanoate <=> Diphosphate + Propionyladenylate (R01354, EC 6.2.1.1). Catalysed by acetyl-CoA synthetase: acs.
- Propanoyl phosphate <=> Propanoyl-CoA. Propanoyl-CoA + Orthophosphate <=> Propanoyl phosphate + CoA (R00921, EC 2.3.1.8). Catalysed by phosphate acetyltransferase: pta (MKK62_22075).
- Thiamin diphosphate + 2-Oxobutanoate => 2-(alpha-Hydroxypropyl)thiamine diphosphate. 2-Oxobutanoate + Thiamin diphosphate <=> 2-(alpha-Hydroxypropyl)thiamine diphosphate + CO2 (R10996, EC 1.2.4.4). Catalysed by 2-oxoisovalerate dehydrogenase E1 component: MKK62_25715.
- 2-(alpha-Hydroxypropyl)thiamine diphosphate + Enzyme N6-(lipoyl)lysine <=> Enzyme N6-(S-propyldihydrolipoyl)lysine + Thiamin diphosphate (R10997, EC 1.2.4.4). Catalysed by 2-oxoisovalerate dehydrogenase E1 component: MKK62_25715.
- Enzyme N6-(dihydrolipoyl)lysine => Enzyme N6-(lipoyl)lysine. Enzyme N6-(dihydrolipoyl)lysine + NAD+ <=> Enzyme N6-(lipoyl)lysine + NADH + H+ (R07618, EC 1.8.1.4). Catalysed by dihydrolipoyl dehydrogenase: lpdA (MKK62_21480).
- Propanoate <=> Propanoyl phosphate. ATP + Propanoate <=> ADP + Propanoyl phosphate (R01353, EC 2.7.2.1). Catalysed by acetate kinase: MKK62_22070.
- Propenoyl-CoA => Propanoyl-CoA. Propanoyl-CoA + NADP+ <=> Propenoyl-CoA + NADPH + H+ (R00919, EC 1.3.1.-). Catalysed by acrylyl-CoA reductase (NADPH): MKK62_25395.
- beta-Alanine <=> 3-Oxopropanoate. beta-Alanine + 2-Oxoglutarate <=> 3-Oxopropanoate + L-Glutamate (R00908, EC 2.6.1.19). Catalysed by 4-aminobutyrate aminotransferase / (S)-3-amino-2-methylpropionate transaminase / 5-aminovalerate transaminase: gabT (MKK62_14650).
- Acetyl-CoA => Malonyl-CoA. ATP + Acetyl-CoA + HCO3- <=> ADP + Orthophosphate + Malonyl-CoA (R00742, EC 6.4.1.2). Catalysed by acetyl-CoA carboxylase biotin carboxyl carrier protein: MKK62_18380; acetyl-CoA/propionyl-CoA/long-chain acyl-CoA carboxylase, biotin carboxylase, biotin carboxyl carrier protein: MKK62_18805; acetyl-CoA/propionyl-CoA carboxylase carboxyl transferase subunit: MKK62_10050.
- (S)-Methylmalonate semialdehyde => Propanoyl-CoA. (S)-Methylmalonate semialdehyde + CoA + NAD+ <=> Propanoyl-CoA + CO2 + NADH + H+ (R00935, EC 1.2.1.27). Catalysed by malonate-semialdehyde dehydrogenase (acetylating) / methylmalonate-semialdehyde dehydrogenase: MKK62_19770.
- Succinate <=> Succinyl-CoA. ATP + Succinate + CoA <=> ADP + Orthophosphate + Succinyl-CoA (R00405, EC 6.2.1.5). Catalysed by succinyl-CoA synthetase alpha subunit: sucD (MKK62_04605); succinyl-CoA synthetase beta subunit: sucC (MKK62_04600).

[Modules complete in this genome]
- Propanoyl-CoA metabolism, propanoyl-CoA => succinyl-CoA (M00741)
